Isopentenyl diphosphate biosynthesis via DXP pathway in Trichococcus shcherbakoviae subsp. psychrophilus

Class: Isoprenoid biosynthesis. Proteins placed by automatic annotation (unreviewed entries).

Sub-pathway: isopentenyl diphosphate from 1-deoxy-D-xylulose 5-phosphate
Step 3 of 6: 4-(cytidine 5'-diphospho)-2-C-methyl-D-erythritol kinase (EC 2.7.1.148). Genes: ispE (FHK04_02720, A0A5C5ED87)
  4-CDP-2-C-methyl-D-erythritol + ATP = 4-CDP-2-C-methyl-D-erythritol 2-phosphate + ADP + H(+) [RHEA:18437]
